A KEGG organism pathway
Organism: Pseudomonas siliginis (Prokaryotes > Bacteria > other Gammaproteobacteria > Pseudomonas)
The steps and any description are KEGG's general ones. This genome's genes are matched to them by orthology.
Only part of this genome's gene assignments is listed here.

Reaction sequence 1 (genes listed for only part of it)
Step 1: D-Glucose 1-phosphate => ADP-glucose. Reaction R00948.
Step 2: ADP-glucose => Amylose. ADP-glucose + Amylose <=> ADP + Amylose (R02421, EC 2.4.1.21). Catalysed by starch synthase: glgA (NF676_13540).
Step 3: Amylose <=> Starch (R02110, EC 2.4.1.18). Catalysed by 1,4-alpha-glucan branching enzyme: glgB (NF676_13475).
Step 4: Starch => Maltodextrin. Starch + n H2O <=> (n+1) Maltodextrin (R11261, EC 3.2.1.68). Catalysed by isoamylase: glgX (NF676_13515).
Step 5: Maltodextrin <=> 1-alpha-D-[(1->4)-alpha-D-Glucosyl](n-1)-alpha-D-glucopyranoside. Reaction R01824.
Step 6: 1-alpha-D-[(1->4)-alpha-D-Glucosyl](n-1)-alpha-D-glucopyranoside => alpha,alpha-Trehalose. 1-alpha-D-[(1->4)-alpha-D-Glucosyl](n-1)-alpha-D-glucopyranoside + H2O <=> alpha,alpha-Trehalose + Maltodextrin (R11256, EC 3.2.1.141). Catalysed by maltooligosyltrehalose trehalohydrolase: treZ (NF676_13535).

Further reactions
- D-Glucose 1-phosphate => UDP-glucose. UTP + D-Glucose 1-phosphate <=> Diphosphate + UDP-glucose (R00289, EC 2.7.7.9). Catalysed by UTP--glucose-1-phosphate uridylyltransferase: galU (NF676_14940), galU (NF676_18250).
- Starch => D-Glucose 1-phosphate. Starch + Orthophosphate <=> Amylose + D-Glucose 1-phosphate (R02111, EC 2.4.1.1). Catalysed by 4-alpha-glucanotransferase: malQ (NF676_13530).
- D-Glucose 1-phosphate <=> D-Glucose 6-phosphate (R08639, EC 5.4.2.2). Catalysed by phosphoglucomutase: pgm (NF676_14540).
- D-Glucose 1-phosphate => CDP-glucose. CTP + D-Glucose 1-phosphate <=> Diphosphate + CDP-glucose (R00956, EC 2.7.7.33). Catalysed by glucose-1-phosphate cytidylyltransferase: rfbF (NF676_07925).
- D-Glucose => D-Glucose 6-phosphate. ATP + D-Glucose <=> ADP + D-Glucose 6-phosphate (R00299, EC 2.7.1.2). Catalysed by glucokinase: NF676_20760.
- D-Glucose 6-phosphate <=> D-Fructose 6-phosphate (R00771, EC 5.3.1.9). Catalysed by glucose-6-phosphate isomerase: pgi (NF676_22995).
- alpha,alpha'-Trehalose 6-phosphate => D-Glucose + D-Glucose 6-phosphate. H2O + alpha,alpha'-Trehalose 6-phosphate <=> D-Glucose + D-Glucose 6-phosphate (R00837, EC 3.2.1.93). Catalysed by trehalose-6-phosphate hydrolase: treC (NF676_21790).
- alpha,alpha-Trehalose => alpha,alpha'-Trehalose 6-phosphate. alpha,alpha-Trehalose + Protein N(pi)-phospho-L-histidine <=> alpha,alpha'-Trehalose 6-phosphate + Protein histidine (R02780, EC 2.7.1.201). Catalysed by trehalose PTS system EIIBC or EIIBCA component: treP (NF676_21795).
- Cellobiose => D-Glucose. Cellobiose + H2O <=> 2 D-Glucose (R00306, EC 3.2.1.21). Catalysed by beta-glucosidase: bglX (NF676_06945).
- Cellodextrin => Cellobiose + D-Glucose. Cellodextrin + (n-2) H2O <=> (n-2) D-Glucose + Cellobiose (R02887, EC 3.2.1.21). Catalysed by beta-glucosidase: bglX.
- Starch <=> Dextrin + Maltose (R02112, EC 3.2.1.1). Catalysed by maltose alpha-D-glucosyltransferase / alpha-amylase: treS (NF676_13470).
- Maltose <=> alpha,alpha-Trehalose (R01557, EC 5.4.99.16). Catalysed by maltose alpha-D-glucosyltransferase / alpha-amylase: treS.
- Maltose => D-Glucose + Amylose. Amylose + n D-Glucose <=> n Maltose (R05196, EC 2.4.1.25). Catalysed by 4-alpha-glucanotransferase: malQ.
- Maltodextrin => Maltose. Maltodextrin + H2O <=> Maltose (R11262, EC 3.2.1.1). Catalysed by maltose alpha-D-glucosyltransferase / alpha-amylase: treS.
- beta-D-Glucoside => D-Glucose. beta-D-Glucoside + H2O <=> D-Glucose + ROH (R03527, EC 3.2.1.21). Catalysed by beta-glucosidase: bglX.

Name of this pathway: Starch and sucrose metabolism - Pseudomonas siliginis
KEGG pathway psii00500
Class: Metabolism > Carbohydrate metabolism
